Pyridoxine 5'-phosphate biosynthesis in Rhodothermus marinus DSM 4252

Class: Cofactor biosynthesis. Proteins placed by automatic annotation (unreviewed entries).

Sub-pathway: pyridoxine 5'-phosphate from D-erythrose 4-phosphate
Step 3 of 5: phosphoserine transaminase (EC 2.6.1.52). Genes: serC (Rmar_2173, D0MDQ8)
  4-(phosphooxy)-L-threonine + 2-oxoglutarate = (R)-3-hydroxy-2-oxo-4-phosphooxybutanoate + L-glutamate [RHEA:16573]
  O-phospho-L-serine + 2-oxoglutarate = 3-phosphooxypyruvate + L-glutamate [RHEA:14329]
Step 4 of 5: 4-hydroxythreonine-4-phosphate dehydrogenase (EC 1.1.1.262). Genes: pdxA (Rmar_1652, D0MJ80)
  4-(phosphooxy)-L-threonine + NAD(+) = 3-amino-2-oxopropyl phosphate + CO2 + NADH [RHEA:32275]
Step 5 of 5: pyridoxine 5'-phosphate synthase (EC 2.6.99.2). Genes: pdxJ (Rmar_0252, D0MDG5)
  3-amino-2-oxopropyl phosphate + 1-deoxy-D-xylulose 5-phosphate = pyridoxine 5'-phosphate + phosphate + 2 H2O + H(+) [RHEA:15265]

Not placed at a step:
Other members. Genes: Rmar_0250 (D0MDG3)
